Gluconeogenesis in Mus spicilegus

Class: Carbohydrate biosynthesis. Proteins placed by automatic annotation (unreviewed entries).

Member: phosphoenolpyruvate carboxykinase (GTP) (EC 4.1.1.32). Genes: ENSMSIG00000014645.1 (A0A8C6H6T7)
  oxaloacetate + GTP = phosphoenolpyruvate + GDP + CO2 [RHEA:10388]
Member: phosphoenolpyruvate carboxykinase (GTP) (EC 4.1.1.32). Genes: ENSMSIG00000026751.1 (A0A8C6I7L8)
  oxaloacetate + GTP = phosphoenolpyruvate + GDP + CO2 [RHEA:10388]
  L-seryl-[protein] + GTP = O-phospho-L-seryl-[protein] + GDP + H(+) [RHEA:64020]
Member: fructose-bisphosphatase (EC 3.1.3.11). Genes: ENSMSIG00000014473.1 (A0A8C6H6V1), ENSMSIG00000014501.1 (A0A8C6MW92)
  beta-D-fructose 1,6-bisphosphate + H2O = beta-D-fructose 6-phosphate + phosphate [RHEA:11064]
Member: glucose-6-phosphatase (EC 3.1.3.9). Genes: ENSMSIG00000006929.1 (A0A8C6GKD0), ENSMSIG00000016266.1 (A0A8C6MX83)
  D-glucose 6-phosphate + H2O = D-glucose + phosphate [RHEA:16689]
Member: triose-phosphate isomerase (EC 5.3.1.1); methylglyoxal synthase (EC 4.2.3.3). Genes: ENSMSIG00000021477.1 (A0A8C6HSY3), ENSMSIG00000024876.1 (A0A8C6I1M8)
  D-glyceraldehyde 3-phosphate = dihydroxyacetone phosphate [RHEA:18585]
  dihydroxyacetone phosphate = methylglyoxal + phosphate [RHEA:17937]
Member: pyruvate carboxylase (EC 6.4.1.1). Genes: ENSMSIG00000005430.1 (A0A8C6GH82)
  hydrogencarbonate + pyruvate + ATP = oxaloacetate + ADP + phosphate + H(+) [RHEA:20844]
Other members. Genes: ENSMSIG00000028201.1 (A0A8C6IC98)
